Peroxisome - Faecalibacterium duncaniae A2165
KEGG pathway fpra04146
Organism: Faecalibacterium duncaniae A2165 (Prokaryotes > Bacteria > Clostridia > Faecalibacterium)
Projected from a reference pathway through KEGG orthologs, so not all of it need apply to this organism.
Class: Cellular Processes > Transport and catabolism

Genes:
* CG447_12095: acyl-CoA synthetase [K01897; EC 6.2.1.3]
* CG447_07690: isocitrate dehydrogenase (NADP(+)) [K00031; EC 1.1.1.42]
